Carbohydrate-active enzymes of one genome, by CAZy family (locus or protein name [GenBank protein]).
Glycoside Hydrolases (GH) in 87 proteins; GlycosylTransferases (GT) in 52 proteins; Polysaccharide Lyases (PL) in 9 proteins; Carbohydrate Esterases (CE) in 6 proteins; Carbohydrate-Binding Modules (CBM) in 8 proteins

GH1
  FOE78_19885 [QDP97865.1]
GH2
  FOE78_01120 [QDP94699.1]
  FOE78_16155 (UidA) [QDP97252.1]
  FOE78_08610 [QDP95952.1]
  FOE78_07280 [QDP95731.1]
  FOE78_03865 [QDP95164.1]
  FOE78_15255 [QDP97103.1]
  FOE78_20530 [QDP97968.1]
GH3
  FOE78_20545 [QDP97971.1]
  FOE78_14685 [QDP97001.1]
  FOE78_13465 [QDP96782.1]
  FOE78_19765 [QDP97843.1]
  FOE78_00970 [QDP94676.1]
  FOE78_22210 (fragment) [QDP98257.1]
GH4
  FOE78_17345 [QDP97448.1]
GH5
  FOE78_19485 [QDP97800.1]
GH6
  FOE78_03900 [QDP95170.1]
  FOE78_03905 [QDP95171.1]
GH10
  FOE78_05080 [QDP95369.1]
GH13
  FOE78_14730 [QDP97010.1]
  FOE78_09890 [QDP96172.1]
  FOE78_05945 (TreY) [QDP95507.1]
GH15
  FOE78_17625 [QDP97490.1]
  FOE78_14170 [QDP96910.1]
  FOE78_19010 [QDP97721.1]
GH20
  FOE78_04285 [QDP95233.1]
GH25
  FOE78_05755 [QDP95472.1]
GH28
  FOE78_15150 (fragment) [QDP97084.1]
GH29
  FOE78_15475 [QDP97139.1]
  FOE78_09020 [QDP96020.1]
  FOE78_00600 (fragment) [QDP94613.1]
GH31
  FOE78_09665 (YicI) [QDP96131.1]
GH32
  FOE78_02320 [QDP94904.1]
  FOE78_10465 (fragment) [QDP96265.1]
GH33
  FOE78_15145 [QDP97083.1]
  FOE78_15170 [QDP97088.1]
  FOE78_09520 [QDP96106.1]
GH35
  FOE78_20470 [QDP97958.1]
GH36
  FOE78_10085 [QDP98712.1]
  FOE78_00295 [QDP94562.1]
GH38
  FOE78_04315 [QDP95237.1]
  FOE78_12285 [QDP96581.1]
GH42
  FOE78_09715 [QDP96140.1]
GH43
  FOE78_12025 [QDP96534.1]
  FOE78_17105 [QDP97411.1]
GH43+CBM91
  FOE78_13215 [QDP96741.1]
GH51
  FOE78_07325 [QDP95736.1]
  FOE78_21755 [QDP98175.1]
  FOE78_05865 [QDP95493.1]
  FOE78_14280 [QDP96928.1]
GH65
  FOE78_21965 [QDP98213.1]
GH76
  FOE78_21205 (fragment) [QDP98081.1]
  FOE78_21130 [QDP98070.1]
GH78
  FOE78_15260 [QDP97104.1]
  FOE78_03860 (fragment) [QDP98557.1]
  FOE78_07645 [QDP95787.1]
  FOE78_15245 [QDP97101.1]
GH92+CBMnc
  FOE78_21125 [QDP98069.1]
GH93
  FOE78_01290 [QDP94731.1]
GH95
  FOE78_12235 [QDP96573.1]
GH106
  FOE78_13665 [QDP96817.1]
GH116
  FOE78_04450 (fragment) [QDP98577.1]
GH123
  FOE78_08355 [QDP95906.1]
GH125
  FOE78_23345 [QDP98446.1]
GH127
  FOE78_21790 [QDP98181.1]
  FOE78_15220 [QDP97096.1]
  FOE78_09040 [QDP96023.1]
GH130
  FOE78_02265 [QDP94896.1]
GH138
  FOE78_15235 [QDP97099.1]
GH140
  FOE78_15140 [QDP97082.1]
GH141
  FOE78_08650 [QDP95960.1]
GH148
  FOE78_09080 [QDP96030.1]
GH154
  FOE78_08340 [QDP95903.1]
GH171
  FOE78_06170 [QDP95548.1]
GH172
  FOE78_16460 [QDP97302.1]
GH176
  FOE78_16135 [QDP97248.1]
GH183
  FOE78_18325 [QDP98919.1]
GH184
  FOE78_01745 [QDP94810.1]
  FOE78_19725 [QDP97838.1]
  FOE78_02905 (fragment) [QDP95002.1]
GHnc
  FOE78_22975 [QDP98384.1]
  FOE78_12380 [QDP96599.1]
  FOE78_15155 [QDP97085.1]
GHnc+CBM50
  FOE78_03740 [QDP98554.1]
GT1
  FOE78_00805 [QDP94652.1]
  FOE78_05370 [QDP95414.1]
GT2
  FOE78_22835 [QDP98359.1]
  FOE78_09780 [QDP96152.1]
  FOE78_02565 [QDP94945.1]
  FOE78_07345 [QDP98656.1]
  FOE78_00525 [QDP94599.1]
  FOE78_07165 [QDP95715.1]
  FOE78_00480 [QDP94590.1]
  FOE78_14020 [QDP96883.1]
  FOE78_12155 [QDP96558.1]
  FOE78_14030 [QDP96885.1]
  FOE78_00100 [QDP94529.1]
  FOE78_11220 [QDP96395.1]
  FOE78_03925 [QDP95175.1]
  FOE78_12125 [QDP96553.1]
  FOE78_07095 [QDP95704.1]
  FOE78_07445 [QDP95754.1]
GT2+GT94
  FOE78_04005 [QDP95190.1]
GT4
  FOE78_12170 [QDP96561.1]
  FOE78_09400 [QDP96084.1]
  FOE78_16435 [QDP97298.1]
  FOE78_00535 [QDP94601.1]
  FOE78_09390 [QDP96082.1]
  FOE78_08215 [QDP95886.1]
  FOE78_03945 [QDP95179.1]
  FOE78_21370 [QDP98109.1]
  FOE78_03930 [QDP95176.1]
  FOE78_19680 (GlgA) [QDP98956.1]
  FOE78_12865 [QDP96679.1]
  FOE78_01780 [QDP94817.1]
  FOE78_18490 [QDP97633.1]
  FOE78_01765 [QDP94814.1]
  FOE78_19005 (MshA) [QDP97720.1]
  FOE78_02740 [QDP94976.1]
GT9
  FOE78_13870 [QDP96854.1]
GT20
  FOE78_10165 [QDP96220.1]
GT26+GT2+GT2
  FOE78_00475 [QDP94589.1]
GT28
  FOE78_18200 (MurG) [QDP97589.1]
GT35
  FOE78_14720 [QDP97008.1]
GT39
  FOE78_20505 [QDP97963.1]
GT51
  FOE78_18995 [QDP97718.1]
  FOE78_18990 [QDP97717.1]
  FOE78_03425 [QDP95088.1]
  FOE78_01845 [QDP94827.1]
GT87
  FOE78_16230 [QDP97265.1]
GT119
  FOE78_18205 (FtsW) [QDP98913.1]
  FOE78_02435 [QDP94922.1]
GTnc
  FOE78_02730 [QDP94974.1]
  FOE78_00515 [QDP94597.1]
PL1
  FOE78_17185 [QDP97425.1]
  FOE78_16145 [QDP97250.1]
PL1+CBM108
  FOE78_15230 [QDP97098.1]
PL4
  FOE78_17180 [QDP97424.1]
PL8
  FOE78_16715 [QDP97345.1]
PL11
  FOE78_18050 [QDP97563.1]
PL17
  FOE78_16045 [QDP97233.1]
PL27
  FOE78_08605 [QDP95951.1]
PL33
  FOE78_08345 [QDP95904.1]
CE4
  FOE78_18870 [QDP98935.1]
CE7
  FOE78_03980 [QDP95186.1]
CE9
  FOE78_20990 (NagA) (fragment) [QDP98997.1]
CE14
  FOE78_19800 (MshB) [QDP98962.1]
  FOE78_20165 (McA) [QDP97913.1]
CE15
  FOE78_18885 (fragment) [QDP97699.1]
CBM48+GH13
  FOE78_14740 (GlgB) [QDP97012.1]
  FOE78_14710 (GlgX) [QDP97006.1]
  FOE78_05710 (TreZ) [QDP95467.1]
CBM50+CBM50
  FOE78_01185 [QDP94711.1]

This is Microlunatus elymi KUDC0627.